Organism: Salvia bowleyana
Source: MapMan bin assignment (PLAZA 5.0)

Genes assigned to this bin (8):
SalBow7G4843, SalBow5G0146, SalBow3G2619, SalBow5G2824, SalBow7G1439, SalBow7G3192, SalBow3G4532, SalBow8G0804

MapMan bin: Phytohormone action > signalling peptides > NCRP (non-cysteine-rich-peptide) category > IDL-peptide activity > IDA/IDL-peptide receptor (HAESA)
Identifier: 11.10.1.5.2
Parent bin: Phytohormone action > signalling peptides > NCRP (non-cysteine-rich-peptide) category > IDL-peptide activity
